Cobalamin transport and metabolism - Tsuneonella flava
KEGG pathway tfv04980
Organism: Tsuneonella flava (Prokaryotes > Bacteria > Alphaproteobacteria > Tsuneonella)
The steps and any description are KEGG's general ones. This genome's genes are matched to them by orthology.
Class: Organismal Systems > Digestive system

Interactions and regulation (reference wiring, genes placed by orthology)
- IDJ81_01590 [MMAB] activates Cob(II)alamin by binding.
- Cobamide coenzyme activates scpA.

Genes
- IDJ81_01590: cob(I)yrinic acid a,c-diamide adenosyltransferase [K00798; EC 2.5.1.17]
- scpA (IDJ81_12605): methylmalonyl-CoA mutase [K01847; EC 5.4.99.2]
- IDJ81_07285: homocysteine S-methyltransferase family protein [K00548; EC 2.1.1.13]
- metH (IDJ81_07290): methionine synthase [K00548; EC 2.1.1.13]
